sinapate ester biosynthesis

Organism: Zea mays B97
Source: MaizeGDB_E2P2_B97 E2P2 pathway table (computationally predicted pathway/genome database)

Identifier: PWY-3301
Pathway class: Cinnamate Biosynthesis
Linked pathways: sinapate -> ferulate and sinapate biosynthesis -> free phenylpropanoid acid biosynthesis
Evidence in the reference record: experimental
References: PMID 8972602, 11080303, 8382030, 15053762, 9880351, 11080161, 0009618461

Summary (from the reference record of this pathway):
General information: Sinapoylesters (sinapoylmalate, sinapoylcholine) have been found predominantly in the Brassicaceae family, where those esters are among the major soluble phenylpropanoid metabolites to be accumulated [PMID 8972602]. While the function of sinapoylcholine as such is not yet elucidated, sinapoylmalate has been found to act as an UV-B protectant in vegetative plant tissues [PMID 11080303]. It has been established that each of the sinapoyl esters are produced and utilized at different times in the course of the plant's development. During the germination of the seeds the formation of sinapoylglucose and sinapoylcholine prevails, which is reflected by the fact that most crucifer seeds are especially rich of sinapoylcholine (sinapine) [PMID 8382030]. The sinapine esterase hydrolyzes sinapine producing sinapate and choline which has been proposed to be needed for the biosynthesis of phosphatidylcholine (choline biosynthesis III) in the growing seedlings. In this development stage the seedlings use the released sinapate to produce sinapoylmalate via the intermediate sinapoylglucose [PMID 8972602] to increase UV-B tolerance. Sinapoylmalate is not produced under light limiting conditions, implicating that a light factor may be required for the final assembly of the compound [PMID 9880351]. This finding fits in the role and timed appearance of sinapoylmalate. Indeed, dark-grown seedlings contain considerably less sinapoylmalate and accumulate another sinapate ester, 1,2-disinapoylglucose instead. This has been discussed as a 'disproportionation' reaction to channel 1-sinapoylglucose towards diverse metabolic products in response to developmental circumstances. It has been shown that the biosynthesis and deposition of sinapate esters takes place in the vacuole, whereas the energy rich compound sinapoylglucose is probably formed in the cytosol. Sinapoylmalate has also been found to be accumulated in the adaxial surface of the leaves, suggesting the possibility of a transportation step between biosynthesis and accumulation of sinapate esters [PMID 9880351]. Special information: The sinapate ester pathway is governed by five enzymes, which appear to be transcriptional regulated in response to seed and seedling development. It has been proposed that the transcriptional control of the glucosyltransferase and sinapoyltransferases link sinapate to the sinapate ester pathway in a coordinated manner [PMID 15053762]. However, how the sinapate ester pathway is actually regulated is still a matter of debate. Based on results with a mutant line of Arabidopsis thaliana with enhanced expression of the gene encoding cinnamate 4-hydroxylase (C4H) coinciding with a increased production of sinapate esters, the C4H was proposed to be the rate-limiting step of this pathway [PMID 11080161]. This enzyme catalyzes the first step in the phenylpropanoid acid biosynthetic sequence leading to sinapic acid, the direct precursor for the sinapate esters. This sequence is also involved in the biosynthesis of syringyl lignin, where the ferulate-5-hydroxylase (F5H) catalyzing the final step to sinapate, is considered as a rate-limiting step [PMID 0009618461]. Consequently, this enzyme was proposed to be regulatory for the sinapate ester biosynthesis as well. However, Ruegger and coworkers [PMID 9880351] could demonstrate that, while F5H is regulatory involved in the making of syringyl lignin its role in sinapate ester biosynthesis is different. The results of this work point out either a more upstream transcriptional regulation excluding the phenylpropanoid acid pathway or a regulation which may be posttranscriptional in nature. Sinapoylesters are considered as antinutritive compounds, contributing to bitter taste, forming complexes with proteins during oil refining, and overall diminishing the value of seeds for human purposes. Special attention within this area is given to the prime model plant Arabidopsis thaliana, where the pathway has already been investigated on the molecular level [PMID 15053762].

Reactions in order:
1. 1-O-sinapoyl-β-D-glucose + choline => O-sinapoylcholine + D-glucopyranose (EC 2.3.1.91; 2.3.1.91-RXN)
   enzyme: sinapoylglucose--choline O-sinapoyltransferase, encoded by Zm00018ab320340
   follows step 3
2. H2O + O-sinapoylcholine => H+ + choline + sinapate (EC 3.1.1.49; SINAPINE-ESTERASE-RXN)
   enzyme: sinapine esterase, encoded by Zm00018ab030790, Zm00018ab030910, Zm00018ab051390, Zm00018ab066370, Zm00018ab115920, Zm00018ab125010, Zm00018ab163620, Zm00018ab163650, Zm00018ab163660, Zm00018ab163680, Zm00018ab163690, Zm00018ab163700, Zm00018ab167340, Zm00018ab232430, Zm00018ab303690, Zm00018ab344950, Zm00018ab354840, Zm00018ab375780, Zm00018ab376960
3. UDP-α-D-glucose + sinapate => 1-O-sinapoyl-β-D-glucose + UDP (EC 2.4.1.120; SINAPATE-1-GLUCOSYLTRANSFERASE-RXN)
   no enzyme is linked to this step in the database
4. 2 1-O-sinapoyl-β-D-glucose => 1,2-di-O-sinapoyl-β-D-glucose + D-glucopyranose (EC 2.3.1.103; 2.3.1.103-RXN)
   no enzyme is linked to this step in the database
5. 1-O-sinapoyl-β-D-glucose + (S)-malate => sinapoyl-(S)-malate + D-glucopyranose (EC 2.3.1.92; 2.3.1.92-RXN)
   no enzyme is linked to this step in the database
   follows step 3

Genes (20): Zm00018ab320340, Zm00018ab030790, Zm00018ab030910, Zm00018ab051390, Zm00018ab066370, Zm00018ab115920, Zm00018ab125010, Zm00018ab163620, Zm00018ab163650, Zm00018ab163660, Zm00018ab163680, Zm00018ab163690, Zm00018ab163700, Zm00018ab167340, Zm00018ab232430, Zm00018ab303690, Zm00018ab344950, Zm00018ab354840, Zm00018ab375780, Zm00018ab376960
